Organism: Acinetobacter bohemicus. Proteins placed by automatic annotation (unreviewed entries).

Member: lipid IVA 3-deoxy-D-manno-octulosonic acid transferase (EC 2.4.99.12). Genes: SAMN05444586_103815 (A0A1I6W2W3)
  lipid IVA (E. coli) + CMP-3-deoxy-beta-D-manno-octulosonate = alpha-Kdo-(2->6)-lipid IVA (E. coli) + CMP + H(+) [RHEA:28066]

Pathway: LPS core biosynthesis (bacterial outer membrane biogenesis) in Acinetobacter bohemicus.
